MapMan bin: Photosynthesis > photophosphorylation > chlororespiration > NADH dehydrogenase-like (NDH) complex > electron donor-binding subcomplex E > component NdhV
Species: Solanum lycopersicum
Database: MapMan bin assignment (MapMan store resource 539)
Identifier: 1.1.8.1.5.4
Parent bin: Photosynthesis > photophosphorylation > chlororespiration > NADH dehydrogenase-like (NDH) complex > electron donor-binding subcomplex E

Genes assigned to this bin (1):
- LOC101248905 (uncharacterized LOC101248905)
